Ubiquinone biosynthesis in Christensenella minuta DSM 22607

Genome GCF_003628755.1 (Clostridia); 2 of 9 orthologous groups present.

- AarF, Probable protein kinase of UbiI (COG0661): B1H56_RS14235 (WP_066739706.1, 556 aa)
- UbiG, 2-polyprenyl-6-hydroxyphenol methylase (COG2227; EC 2.1.1.222): B1H56_RS01060 (WP_066521974.1, 244 aa), B1H56_RS04595 (WP_066739937.1, 255 aa)
  a 3-(all-trans-polyprenyl)benzene-1,2-diol + S-adenosyl-L-methionine = a 2-methoxy-6-(all-trans-polyprenyl)phenol + S-adenosyl-L-homocysteine + H(+)
Not found in this genome: UbiC (COG3161), UbiA (COG0382), UbiD (COG0043), UbiX (COG0163), UbiH (COG0654), COQ7 (COG2941), COQ4 (COG5031)
